One subsystem of EMBL GEMs Lonsdalea quercina subsp quercina ATCC 29281, a genome-scale metabolic model of Lonsdalea quercina subsp quercina ATCC 29281: 8 reactions and 7 genes.
The model file names no subsystems; reactions are grouped by the subsystem or pathway that their identifiers have in BiGG, VMH, KEGG or MetaCyc, so a group may be only a fragment of its pathway.

1. D Lysine2 oxoglutarate aminotransferase
   2-Oxoglutarate + D-Lysine ⇌ D-Glutamate + 6-Amino-2-oxohexanoate  (cytosol)
   Genes: BLU64_RS07405

2. D Lysinepyruvate aminotransferase
   Pyruvate + D-Lysine ⇌ D-Alanine + 6-Amino-2-oxohexanoate  (cytosol)
   Genes: BLU64_RS07405

3. Lysine oxygenase, EC 1.13.12.2
   L-Lysine + O2 → CO2 + H+ + H2O + 5-Aminopentanamide  (cytosol)

4. APENTAMAH, EC 3.5.1.30
   H2O + 5-Aminopentanamide → 5-Aminopentanoate + Ammonia  (cytosol)
   Genes: BLU64_RS01460

5. 5-aminopentanoate:2-oxoglutarate aminotransferase, EC 2.6.1.48
   2-Oxoglutarate + 5-Aminopentanoate ⇌ L-Glutamate + 5-Oxopentanoate  (cytosol)
   Genes: BLU64_RS10005

6. Glutarate-semialdehyde:NAD+ oxidoreductase, EC 1.2.1.20
   H2O + NAD+ + 5-Oxopentanoate → 2 H+ + NADH + Glutarate  (cytosol)
   Genes: WP_026742573.1 or WP_074727867.1

7. Glutaryl-CoA synthetase, EC 6.2.1.6
   ATP + CoA + Glutarate → ADP + Phosphate + Glutaryl-CoA  (cytosol)
   Genes: WP_026743183.1

8. Glutaryl-CoA dehydrogenase (citosol), EC 1.3.99.7
   FAD + H+ + Glutaryl-CoA → Crotonoyl-CoA + CO2 + FADH2  (cytosol)
   Genes: BLU64_RS13080

Subsystem: Lysine metabolism